7-cyano-7-deazaguanine biosynthesis in Rugosibacter aromaticivorans

Class: Purine metabolism. Proteins placed by automatic annotation (unreviewed entries).

Member: 6-carboxytetrahydropterin synthase (EC 4.1.2.50). Genes: PG1C_03655 (A0A0C5JC84)
  7,8-dihydroneopterin 3'-triphosphate + H2O = 6-carboxy-5,6,7,8-tetrahydropterin + triphosphate + acetaldehyde + 2 H(+) [RHEA:27966]
Member: 7-carboxy-7-deazaguanine synthase (EC 4.3.99.3). Genes: queE (PG1C_02270, A0A0C5J6T6)
  6-carboxy-5,6,7,8-tetrahydropterin + H(+) = 7-carboxy-7-carbaguanine + NH4(+) [RHEA:27974]
Member: 7-cyano-7-deazaguanine synthase (EC 6.3.4.20). Genes: queC (PG1C_03910, A0A0C5J7Y1)
  7-carboxy-7-carbaguanine + NH4(+) + 2 ATP = 7-cyano-7-carbaguanine + 2 AMP + 2 diphosphate + 2 H(+) [RHEA:27982]
